HDAC6
Organism: Homo sapiens
Evidence: text mining, prediction, high-throughput screens or automatic expansion of pathway diagrams; not curated as such by hand
Identifier: Q9UBN7
Protein name: Protein deacetylase HDAC6

Text-mined or predicted regulation:
1. CDK2 (Cyclin-dependent kinase 2) acts on HDAC6 [NetworKIN; PMID 17570479]
2. EGF (Pro-epidermal growth factor) acts on HDAC6 [REACH, Sparser; PMID 26382850]
3. MAPK8 (Mitogen-activated protein kinase 8) acts on HDAC6 [NetworKIN; PMID 17570479]
4. Transcription factors without a cited paper, each regulates transcription of HDAC6: E2F1, EGR1, ETS1, FOS, SPI1 [PAZAR, DoRothEA confidence D]; ERG [IntAct, DoRothEA confidence D]; HNF4A [HOCOMOCO, JASPAR, PAZAR, DoRothEA confidence C]; KLF1, MYNN, TFDP1 [ReMap, DoRothEA confidence D]; TAL1 [ENCODE-proximal]
5. Phosphorylation at Ser22 by CDK2 [KEA; PMID 17570479]; MAPK8 [KEA; PMID 17570479]
6. Phosphorylation at Thr1031 by HDAC6 [REACH; PMID 26382850]
7. Phosphorylation at Ser1035 by HDAC6 [REACH; PMID 26382850]; EGF [REACH, Sparser; PMID 26382850]